Dimethylallyl diphosphate biosynthesis in Aggregatibacter segnis ATCC 33393

Class: Isoprenoid biosynthesis. Proteins placed by automatic annotation (unreviewed entries).

Sub-pathway: dimethylallyl diphosphate from (2E)-4-hydroxy-3-methylbutenyl diphosphate
Step 1 of 1: 4-hydroxy-3-methylbut-2-enyl diphosphate reductase (EC 1.17.7.4). Genes: ispH (HMPREF9064_1568, E6KZ42)
  dimethylallyl diphosphate + 2 oxidized [2Fe-2S]-[ferredoxin] + H2O = (2E)-4-hydroxy-3-methylbut-2-enyl diphosphate + 2 reduced [2Fe-2S]-[ferredoxin] + 2 H(+) [RHEA:24825]
  isopentenyl diphosphate + 2 oxidized [2Fe-2S]-[ferredoxin] + H2O = (2E)-4-hydroxy-3-methylbut-2-enyl diphosphate + 2 reduced [2Fe-2S]-[ferredoxin] + 2 H(+) [RHEA:24488]
